Protein lipoylation via endogenous pathway in Thiogranum longum

Class: Protein modification. Proteins placed by automatic annotation (unreviewed entries).

Sub-pathway: protein N(6)-(lipoyl)lysine from octanoyl-[acyl-carrier-protein]
Step 1 of 2: lipoyl(octanoyl) transferase (EC 2.3.1.181). Genes: lipB (DFR30_0442, A0A4R1H9N0)
  octanoyl-[ACP] + L-lysyl-[protein] = N(6)-octanoyl-L-lysyl-[protein] + holo-[ACP] + H(+) [RHEA:17665]
Step 2 of 2: lipoyl synthase (EC 2.8.1.8). Genes: lipA (DFR30_0443, A0A4R1HJ33)
  [[Fe-S] cluster scaffold protein carrying a second [4Fe-4S](2+) cluster] + N(6)-octanoyl-L-lysyl-[protein] + 2 oxidized [2Fe-2S]-[ferredoxin] + 2 S-adenosyl-L-methionine + 4 H(+) = [[Fe-S] cluster scaffold protein] + N(6)-[(R)-dihydrolipoyl]-L-lysyl-[protein] + 4 Fe(3+) + 2 hydrogen sulfide + 2 5'-deoxyadenosine + 2 L-methionine + 2 reduced [2Fe-2S]-[ferredoxin] [RHEA:16585]
